Organism: Echeneis naucrates. Proteins placed by automatic annotation (unreviewed entries).

Sub-pathway: D-glucuronate from myo-inositol
Step 1 of 1: inositol oxygenase (EC 1.13.99.1). Genes: miox (A0A665VIR8)
  myo-inositol + O2 = D-glucuronate + H2O + H(+) [RHEA:23696]

Pathway: myo-inositol degradation into D-glucuronate (polyol metabolism) in Echeneis naucrates.
